Fra10ac1
Organism: Rattus norvegicus (translated from human by orthology)
Identifier: Q5FVF1
Protein name: Protein FRA10AC1 homolog

Regulation collected from pathway and interaction resources:
- Map3k12 acts on Fra10ac1 [HPRD, Lit-BM-17, PhosphoPoint, SPIKE; PMID 16169070]
- Binding partners, no direction known: A0A8I5ZWY7 [HPRD, SPIKE; PMID 16169070]; A6IQ87 [HPRD, SPIKE; PMID 16169070]; Adprs [HPRD, SPIKE; PMID 16169070]; C17h7orf25 [HPRD, SPIKE; PMID 16169070]; Ess2 [HINT, IntAct, Lit-BM-17; PMID 33961781, 34694367, 22365833]; Gatd3a [HPRD, SPIKE; PMID 16169070]; Glrx3 [HPRD, SPIKE; PMID 16169070]; Habp4 [HPRD, SPIKE; PMID 16169070]; Vps29 [HPRD, SPIKE; PMID 16169070]